Organism: Setaria italica. PlantSEED functional roles with their genes and reactions; genes were assigned by protein similarity to curated Arabidopsis enzymes.

Ribulose bisphosphate carboxylase large chain (EC 4.1.1.39)
  genes: Si020845m
  O2 + D-Ribulose 1,5-bisphosphate => 2 H+ + 3-Phosphoglycerate + 2-Phosphoglycolate
  H2O + CO2 + D-Ribulose 1,5-bisphosphate <=> 2 H+ + 2 3-Phosphoglycerate
Ribulose bisphosphate carboxylase small chain (EC 4.1.1.39)
  genes: Si023461m, Si023466m, Si023462m, Si023465m, Si019771m, Si023437m
  O2 + D-Ribulose 1,5-bisphosphate => 2 H+ + 3-Phosphoglycerate + 2-Phosphoglycolate
  H2O + CO2 + D-Ribulose 1,5-bisphosphate <=> 2 H+ + 2 3-Phosphoglycerate
D-glycerate 3-kinase (EC 2.7.1.31), plant type
  genes: Si004098m, Si006524m
  ATP + Glycerate <=> ADP + H+ + 3-Phosphoglycerate
Glutamate-glyoxylate aminotransferase (EC 2.6.1.4)
  genes: Si029700m
  2-Oxoglutarate + Glycine <=> L-Glutamate + Glyoxalate
L-alanine:glyoxylate aminotransferase (EC 2.6.1.44)
  genes: Si029700m, Si035539m, Si021883m, Si035263m, Si013768m
  2-Oxoglutarate + Glycine <=> L-Glutamate + Glyoxalate
  L-Alanine + Glyoxalate <=> Pyruvate + Glycine
Glycolate oxidase (EC 1.1.3.15)
  genes: Si030627m, Si030190m, Si010412m, Si040072m, Si029923m, Si010405m
  O2 + Glycolate => H2O2 + Glyoxalate
Serine--glyoxylate aminotransferase (EC 2.6.1.45)
  genes: Si013768m
  Glyoxalate + L-Serine <=> Glycine + Hydroxypyruvate
NADH-dependent hydroxypyruvate reductase (EC 1.1.1.29)
  genes: Si017480m
  NAD + Glycerate <=> NADH + H+ + Hydroxypyruvate
5,10-methenyltetrahydrofolate to 5-formyltetrahydrofolate hydrolase
  genes: Si035240m, Si000781m, Si001011m, Si026132m, Si021684m
  H2O + 5-10-Methenyltetrahydrofolate <=> H+ + 5-Formyltetrahydrofolate
Phosphoglycolate phosphatase (EC 3.1.3.18)
  genes: Si030359m, Si010403m
  H2O + 2-Phosphoglycolate => Phosphate + Glycolate
Serine hydroxymethyltransferase (EC 2.1.2.1)
  genes: Si035240m, Si000781m, Si001011m, Si026132m, Si021684m
  H2O + Glycine + 5-10-Methylenetetrahydrofolate <=> L-Serine + Tetrahydrofolate
Aminomethyltransferase (glycine cleavage system T protein) (EC 2.1.2.10)
  genes: Si010230m
  NAD + Glycine + Tetrahydrofolate <=> NADH + CO2 + NH3 + 5-10-Methylenetetrahydrofolate
Dihydrolipoamide dehydrogenase of glycine cleavage system, L protein (EC 1.8.1.4)
  genes: Si001653m, Si009915m
  NAD + Glycine + Tetrahydrofolate <=> NADH + CO2 + NH3 + 5-10-Methylenetetrahydrofolate
Glycine cleavage system H protein
  genes: Si011200m, Si015440m, Si018557m, Si023470m
  NAD + Glycine + Tetrahydrofolate <=> NADH + CO2 + NH3 + 5-10-Methylenetetrahydrofolate
Glycine dehydrogenase [decarboxylating] (glycine cleavage system P protein) (EC 1.4.4.2)
  genes: Si000068m
  NAD + Glycine + Tetrahydrofolate <=> NADH + CO2 + NH3 + 5-10-Methylenetetrahydrofolate

PlantSEED subsystem: Photorespiration (oxidative C2 cycle).
Class: Central Carbon
MetaCyc pathways covered: photorespiration